L-histidine biosynthesis in Methanobrevibacter gottschalkii DSM 11977

Class: Amino-acid biosynthesis. Proteins placed by automatic annotation (unreviewed entries).

Sub-pathway: L-histidine from 5-phospho-alpha-D-ribose 1-diphosphate
Step 1 of 9: ATP phosphoribosyltransferase (EC 2.4.2.17). Genes: hisG (EDC42_0410, A0A3N5C8H4)
  1-(5-phospho-beta-D-ribosyl)-ATP + diphosphate = 5-phospho-alpha-D-ribose 1-diphosphate + ATP [RHEA:18473]
Step 2 of 9: phosphoribosyl-ATP diphosphatase (EC 3.6.1.31). Genes: hisE (EDC42_0245, A0A3N5B4V5)
  1-(5-phospho-beta-D-ribosyl)-ATP + H2O = 1-(5-phospho-beta-D-ribosyl)-5'-AMP + diphosphate + H(+) [RHEA:22828]
Step 3 of 9: phosphoribosyl-AMP cyclohydrolase (EC 3.5.4.19). Genes: hisI (EDC42_0330, A0A3N5C059)
  1-(5-phospho-beta-D-ribosyl)-5'-AMP + H2O = 1-(5-phospho-beta-D-ribosyl)-5-[(5-phospho-beta-D-ribosylamino)methylideneamino]imidazole-4-carboxamide [RHEA:20049]
Step 4 of 9: 1-(5-phosphoribosyl)-5-[(5-phosphoribosylamino)methylideneamino]imidazole-4-carboxamide isomerase (EC 5.3.1.16). Genes: hisA (EDC42_0830, A0A3N5B2J8)
  1-(5-phospho-beta-D-ribosyl)-5-[(5-phospho-beta-D-ribosylamino)methylideneamino]imidazole-4-carboxamide = 5-[(5-phospho-1-deoxy-D-ribulos-1-ylimino)methylamino]-1-(5-phospho-beta-D-ribosyl)imidazole-4-carboxamide [RHEA:15469]
Step 5 of 9: imidazole glycerol-phosphate synthase (EC 4.3.2.10). Genes: hisF (EDC42_0488, A0A3N5BT43)
  5-[(5-phospho-1-deoxy-D-ribulos-1-ylimino)methylamino]-1-(5-phospho-beta-D-ribosyl)imidazole-4-carboxamide + L-glutamine = D-erythro-1-(imidazol-4-yl)glycerol 3-phosphate + 5-amino-1-(5-phospho-beta-D-ribosyl)imidazole-4-carboxamide + L-glutamate + H(+) [RHEA:24793]
Step 5 of 9: imidazole glycerol-phosphate synthase (EC 4.3.2.10); glutaminase (EC 3.5.1.2). Genes: hisH (EDC42_0302, A0A3N5B645)
  5-[(5-phospho-1-deoxy-D-ribulos-1-ylimino)methylamino]-1-(5-phospho-beta-D-ribosyl)imidazole-4-carboxamide + L-glutamine = D-erythro-1-(imidazol-4-yl)glycerol 3-phosphate + 5-amino-1-(5-phospho-beta-D-ribosyl)imidazole-4-carboxamide + L-glutamate + H(+) [RHEA:24793]
  L-glutamine + H2O = L-glutamate + NH4(+) [RHEA:15889]
Step 6 of 9: imidazoleglycerol-phosphate dehydratase (EC 4.2.1.19). Genes: hisB (EDC42_0347, A0A3N5BSQ5)
  D-erythro-1-(imidazol-4-yl)glycerol 3-phosphate = 3-(imidazol-4-yl)-2-oxopropyl phosphate + H2O [RHEA:11040]
Step 7 of 9: histidinol-phosphate transaminase (EC 2.6.1.9). Genes: hisC (EDC42_0630, A0A3N5B6K9)
  L-histidinol phosphate + 2-oxoglutarate = 3-(imidazol-4-yl)-2-oxopropyl phosphate + L-glutamate [RHEA:23744]
Step 9 of 9: histidinol dehydrogenase (EC 1.1.1.23). Genes: hisD (EDC42_0387, A0A3N5BSU2)
  L-histidinol + 2 NAD(+) + H2O = L-histidine + 2 NADH + 3 H(+) [RHEA:20641]
